Cellulose degradation in Pyronema omphalodes CBS 100304

Class: Glycan metabolism. Proteins placed by automatic annotation (unreviewed entries).

Other members. Genes: PCON_08348 (U4L0K2), PCON_04448 (U4LBJ0), PCON_08559 (U4LFR5), PCON_10663 (U4LIL3), PCON_09067 (U4LMY4)
